# optic atrophy 9

Organism: Mus musculus
Source: Rat Genome Database disease ontology annotations
Evidence codes: ISO sequence orthology

An optic atrophy characterized by early childhood onset of decreased visual acuity and pallor of the optic discs, severely reduced visual acuity, paracentral scotoma, red-green dyschromatopsia, and temporal optic atrophy at the fundus that has material basis in homozygous or compound heterozygous mutation in the ACO2 gene on chromosome 22q13.2.

Genes annotated directly (1):
- Aco2 (aconitase 2, mitochondrial): ISO from OMIM; ISO from ClinVar PMID:25351951

Identifier: DOID:0111442
Synonyms: OPA9
Parent terms: is a autosomal recessive disease; is a Hereditary Optic Atrophies
